FAD biosynthesis in Arcticibacter pallidicorallinus

Class: Cofactor biosynthesis. Proteins placed by automatic annotation (unreviewed entries).

Sub-pathway: FAD from FMN
Step 1 of 1: FAD synthase (EC 2.7.7.2); riboflavin kinase (EC 2.7.1.26). Genes: B0I27_102407 (A0A2T0U9X2)
  FMN + ATP + H(+) = FAD + diphosphate [RHEA:17237]
  riboflavin + ATP = FMN + ADP + H(+) [RHEA:14357]
